Organism: Pseudanabaena PCC 7367, genome GCF_000317065.1 (Cyanobacteriota); 3 of 7 orthologous groups of one pathway present.

- Dut, dUTP pyrophosphatase (dUTPase) (COG0756; EC 3.6.1.23): PSE7367_RS14755 (WP_015166156.1, 198 aa)
  dUTP + H2O = dUMP + diphosphate + H(+)
- ThyX, Thymidylate synthase, FAD-dependent (COG1351; EC 2.1.1.148): PSE7367_RS14760 (WP_015166157.1, 218 aa)
  dUMP + (6R)-5,10-methylene-5,6,7,8-tetrahydrofolate + NADPH + H(+) = dTMP + (6S)-5,6,7,8-tetrahydrofolate + NADP(+)
- Tmk, Thymidylate kinase (COG0125; EC 2.7.4.9): PSE7367_RS10720 (WP_015165365.1, 215 aa)
  dTMP + ATP = dTDP + ADP
Not found in this genome: NrdD (COG1328), Dcd (COG0717), Dut2 (COG4508), ThyA (COG0207)

Pathway or system: Thymidylate biosynthesis.
